Organism: Chlamydomonas reinhardtii
Source: MapMan bin assignment (MapMan 3, JGI v5.5)
Further genes annotated only to more specific terms: 404

Genes assigned to this bin (1):
- CHLRE_16g671950v5 (uncharacterized protein)

MapMan bin: DNA
Identifier: 28
Child terms with annotated genes: DNA > synthesis/chromatin structure;RNA (24); DNA > unspecified;DNA (11); DNA > repair (74); DNA > synthesis/chromatin structure (243); DNA > unspecified (26); DNA > synthesis/chromatin structure;misc (2); DNA > repair;DNA (9); DNA > unspecified;RNA (8); DNA > unspecified;misc (1); DNA > repair;stress (1); DNA > repair;RNA (3); DNA > repair;redox (1); DNA > synthesis/chromatin structure;Co-factor and vitamine metabolism (1)
